Methane metabolism in Pseudoflavonifractor sp. An184 (metagenomic species pangenome msp_0545)
Subsystem of Gut microbiome atlas model msp_0545, a genome-scale metabolic model of Pseudoflavonifractor sp. An184 (metagenomic species pangenome msp_0545). It holds 8 reactions.
The model file names no subsystems; reactions are grouped by the subsystem or pathway that their identifiers have in BiGG, VMH, KEGG or MetaCyc, so a group may be only a fragment of its pathway.

- D-arabino-6-Phospho-hex-3-ulose ⇌ D-fructose-6-phosphate in the cytosol. rxn03644 (EC 5.-.-.-), no gene assigned.
- ATP + D-fructose-6-phosphate → ADP + D-fructose-1,6-bisphosphate in the cytosol. ATP:D-fructose-6-phosphate 1-phosphotransferase (EC 2.7.1.11), no gene assigned.
- H2O + D-fructose-1,6-bisphosphate → Phosphate + H+ + D-fructose-6-phosphate in the cytosol. D-Fructose-1,6-bisphosphate 1-phosphohydrolase (EC 3.1.3.11), no gene assigned.
- D-fructose-1,6-bisphosphate ⇌ Glycerone-phosphate + Glyceraldehyde3-phosphate in the cytosol. D-Fructose-1,6-bisphosphate D-glyceraldehyde-3-phosphate-lyase (EC 4.1.2.13), no gene assigned.
- Coenzyme F420 + H2 → Reduced coenzyme F420 in the cytosol. Hydrogen:(acceptor) oxidoreductase (EC 1.12.98.1), no gene assigned.
- H2O + Formylmethanofuran ⇌ Formate + Methanofuran in the cytosol. rxn07849 (EC 1.2.99.5), no gene assigned.
- H2O + Acetyl-CoA + 2-Oxoadipate → CoA + H+ + (R)-(homo)2citrate in the cytosol. rxn11858 (EC 4.1.3.-), no gene assigned.
- H2O + Acetyl-CoA + 2-Oxopimelate → CoA + H+ + (R)-(homo)3citrate in the cytosol. rxn11859 (EC 4.1.3.-), no gene assigned.